# Protein modification > cysteine disulfide formation > chloroplast > thiol-disulfide oxidoreductase (LTO1)

Organism: Elaeis guineensis
Source: MapMan bin assignment (PLAZA 5.0)

Genes assigned to this bin (1):
- p5.00_sc00234_p0005

Identifier: 18.12.2.1
Parent bin: Protein modification > cysteine disulfide formation > chloroplast
